# Thiamine metabolism - Clostridium taeniosporum
KEGG pathway ctae00730
Organism: Clostridium taeniosporum (Prokaryotes > Bacteria > Clostridia > Clostridium)
The steps and any description are KEGG's general ones. This genome's genes are matched to them by orthology.
Class: Metabolism > Metabolism of cofactors and vitamins

Thiamine salvage pathway, HMP/HET => TMP (module M00899, complete in this genome)
Step 1: 5-(2-Hydroxyethyl)-4-methylthiazole => 4-Methyl-5-(2-phosphooxyethyl)thiazole. ATP + 5-(2-Hydroxyethyl)-4-methylthiazole <=> ADP + 4-Methyl-5-(2-phosphooxyethyl)thiazole (R04448, EC 2.7.1.50). Catalysed by hydroxyethylthiazole kinase: BGI42_15125.
Step 2: New starting compound: 4-Amino-5-hydroxymethyl-2-methylpyrimidine => 4-Amino-2-methyl-5-(phosphooxymethyl)pyrimidine. ATP + 4-Amino-5-hydroxymethyl-2-methylpyrimidine <=> ADP + 4-Amino-2-methyl-5-(phosphooxymethyl)pyrimidine (R03471, EC 2.7.1.49). Catalysed by hydroxymethylpyrimidine/phosphomethylpyrimidine kinase: thiD (BGI42_15135).
Step 3: 4-Amino-2-methyl-5-(phosphooxymethyl)pyrimidine => 4-Amino-5-hydroxymethyl-2-methylpyrimidine diphosphate. ATP + 4-Amino-2-methyl-5-(phosphooxymethyl)pyrimidine <=> ADP + 4-Amino-5-hydroxymethyl-2-methylpyrimidine diphosphate (R04509, EC 2.7.4.7). Catalysed by hydroxymethylpyrimidine/phosphomethylpyrimidine kinase: thiD.
Step 4: 4-Amino-5-hydroxymethyl-2-methylpyrimidine diphosphate + 4-Methyl-5-(2-phosphooxyethyl)thiazole => Thiamin monophosphate. 4-Amino-5-hydroxymethyl-2-methylpyrimidine diphosphate + 4-Methyl-5-(2-phosphooxyethyl)thiazole <=> Diphosphate + Thiamin monophosphate (R03223, EC 2.5.1.3). Catalysed by thiamine-phosphate pyrophosphorylase: BGI42_15120.

Thiamine biosynthesis, prokaryotes, AIR (+ DXP/tyrosine) => TMP/TPP (module M00127, partly present)
Step 1: Sulfur-carrier protein => Adenylyl-[sulfur-carrier protein]. Reaction R07459. No gene is listed for this step.
Step 2: Adenylyl-[sulfur-carrier protein] => Thiocarboxy-[sulfur-carrier protein]. [Enzyme]-S-sulfanylcysteine + Adenylyl-[sulfur-carrier protein] + Reduced acceptor <=> AMP + Thiocarboxy-[sulfur-carrier protein] + [Enzyme]-cysteine + Acceptor (R07461, EC 2.8.1.4). Catalysed by tRNA uracil 4-sulfurtransferase: BGI42_11045.
Step 3: New starting compound: L-Tyrosine => Iminoglycine. L-Tyrosine + S-Adenosyl-L-methionine + Reduced acceptor <=> Iminoglycine + 4-Cresol + 5'-Deoxyadenosine + L-Methionine + Acceptor (R10246, EC 4.1.99.19). Catalysed by 2-iminoacetate synthase: hydG (BGI42_08160).
Step 4: 1-Deoxy-D-xylulose 5-phosphate + Iminoglycine + Thiocarboxy-[sulfur-carrier protein] => 2-[(2R,5Z)-2-Carboxy-4-methylthiazol-5(2H)-ylidene]ethyl phosphate. Reaction R10247. No gene is listed for this step.
Step 5: 2-[(2R,5Z)-2-Carboxy-4-methylthiazol-5(2H)-ylidene]ethyl phosphate => 2-(2-Carboxy-4-methylthiazol-5-yl)ethyl phosphate. Reaction R09977. No gene is listed for this step.
Step 6: New starting compound: Aminoimidazole ribotide => 4-Amino-2-methyl-5-(phosphooxymethyl)pyrimidine. Aminoimidazole ribotide + S-Adenosyl-L-methionine <=> 4-Amino-2-methyl-5-(phosphooxymethyl)pyrimidine + 5'-Deoxyadenosine + L-Methionine + Formate + CO (R03472, EC 4.1.99.17). Catalysed by phosphomethylpyrimidine synthase: BGI42_15130.
Step 7: 4-Amino-2-methyl-5-(phosphooxymethyl)pyrimidine => 4-Amino-5-hydroxymethyl-2-methylpyrimidine diphosphate. Reaction R04509 (thiD), as in step 3 of module M00899.
Step 8: 4-Amino-5-hydroxymethyl-2-methylpyrimidine diphosphate + 2-(2-Carboxy-4-methylthiazol-5-yl)ethyl phosphate => Thiamin monophosphate. 4-Amino-5-hydroxymethyl-2-methylpyrimidine diphosphate + 2-(2-Carboxy-4-methylthiazol-5-yl)ethyl phosphate <=> Thiamin monophosphate + Diphosphate + CO2 (R10712, EC 2.5.1.3). Catalysed by thiamine-phosphate pyrophosphorylase: BGI42_15120.
Step 9: Thiamin monophosphate => Thiamin diphosphate. Reaction R00617. No gene is listed for this step.

Further reactions
- Thiamin monophosphate => Thiamine. Thiamin monophosphate + H2O <=> Thiamine + Orthophosphate (R02135, EC 3.1.3.100). Catalysed by ribosome biogenesis GTPase / thiamine phosphate phosphatase: rsgA (BGI42_05590).
- Thiamine => Thiamin diphosphate. ATP + Thiamine <=> AMP + Thiamin diphosphate (R00619, EC 2.7.6.2). Catalysed by thiamine pyrophosphokinase: BGI42_05600.
- Thiamin diphosphate => Thiamin monophosphate. Thiamin diphosphate + H2O <=> Thiamin monophosphate + Orthophosphate (R00615, EC 3.6.1.15, 3.6.1.-). Catalysed by nucleoside-triphosphatase: BGI42_03080; ribosome biogenesis GTPase / thiamine phosphate phosphatase: rsgA.
- Thiamin diphosphate => Thiamin triphosphate. Thiamin diphosphate + ADP <=> Thiamin triphosphate + AMP (R11319, EC 2.7.4.3). Catalysed by adenylate kinase: BGI42_01180.
- D-Glyceraldehyde 3-phosphate + Pyruvate => 1-Deoxy-D-xylulose 5-phosphate. Pyruvate + D-Glyceraldehyde 3-phosphate <=> 1-Deoxy-D-xylulose 5-phosphate + CO2 (R05636, EC 2.2.1.7). Catalysed by 1-deoxy-D-xylulose-5-phosphate synthase: dxs (BGI42_09275).
- [Enzyme]-cysteine + L-Cysteine => [Enzyme]-S-sulfanylcysteine. [Enzyme]-cysteine + L-Cysteine <=> [Enzyme]-S-sulfanylcysteine + L-Alanine (R07460, EC 2.8.1.7). Catalysed by cysteine desulfurase: nifS (BGI42_05325), BGI42_11050, BGI42_08505, BGI42_04145.

Modules complete in this genome
- Thiamine salvage pathway, HMP/HET => TMP (M00899)
